acyl carrier protein activation

Organism: Dokdonia sp. MED134
Source: GCF_000152925Cyc (gene list; steps from MetaCyc) (computationally predicted pathway/genome database)

Identifier: PWY-6012-1
Synonyms: [acp] metabolism; ACP metabolism; ACP activation
Pathway class: Protein Modification
Expected taxonomic range: Bacteria; Archaea; Eukaryota

Reactions in order:
1. all apo-acyl carrier proteins + coenzyme A => adenosine 3',5'-bisphosphate + all holo-acyl carrier proteins + H+ (EC 2.7.8.7; HOLO-ACP-SYNTH-RXN)

Genes (1): MED134_RS10150
